ErbB signaling pathway - Paramisgurnus dabryanus (large-scale loach)
KEGG pathway pdab04012
Organism: Paramisgurnus dabryanus (large-scale loach) (Eukaryotes > Animals > Fishes > Cypriniformes)
Projected from a reference pathway through KEGG orthologs, so not all of it need apply to this organism.
Class: Environmental Information Processing > Signal transduction

Interactions and regulation (reference wiring, genes placed by orthology)
Key: -> activation, -| inhibition, => induced expression, =| repressed expression, --- binding, -+- dissociation, ..> indirect effect, -/- lost interaction, ... state change.
egf -> egfra/135740335 [EGFR]
egfra/135740335 [EGFR] -> plcg1/135773725 [PLCG2]; stat5b; crkl/crk; shc1/shc2/shc3 (phosphorylation)
egfra/135740335 [EGFR] -> src; grb2b
plcg1/135773725 [PLCG2] is linked to camk2b1 group (camk2b1, camk2d2, camk2d1, camk2g1, camk2b2, camk2a, camk2g2) via D-myo-Inositol 1,4,5-trisphosphate
plcg1/135773725 [PLCG2] is linked to prkcab group (prkcab, prkcba, prkcbb, prkcg) via Diacylglycerol
src -> ptk2aa/ptk2ab (phosphorylation)
crkl/crk -> abl1/abl2
shc1/shc2/shc3 -> grb2b
grb2b -> sos1/sos2
sos1/sos2 -> hrasb group (hrasb, hrasa, kras, nras, 135758593 [KRAS])
hrasb group -> braf group (braf, raf1b, raf1a, araf)
braf group -> map2k1/map2k2a/map2k2b (phosphorylation)
map2k1/map2k2a/map2k2b -> mapk1/mapk3 (phosphorylation)
mapk1/mapk3 -> mycb/myca; elk1/135730276 [ELK1] (phosphorylation)
grb2b -> gab1
gab1 -> pik3ca group (pik3ca, pik3cb, pik3cd, pik3r3b, pik3r2, pik3r1, 135764998 [PIK3CA_B_D])
pik3ca group is linked to akt2 group (akt2, akt1, akt2l, akt3b, akt3a, 135745428 [AKT]) via Phosphatidylinositol-3,4,5-trisphosphate
akt2 group -> mtor (phosphorylation)
akt2 group -| badb/bada; gsk3ba/gsk3bb; cdkn1ba/cdkn1bb; cdkn1a/cdkn1d/135752506 [CDKN1A] (phosphorylation)
mtor -> rps6kb1a/rps6kb1b/135739473 [RPS6KB] (phosphorylation)
mtor -| eif4ebp1 (phosphorylation)
egfra/135740335 [EGFR] -> plcg1/135773725 [PLCG2]; cbl/cblb; stat5b; crkl/crk (phosphorylation)
egfra/135740335 [EGFR] -> src; grb2b
egfra/135740335 [EGFR] ..> nck1a/nck1b
nck1a/nck1b -> pak1 group (pak1, pak2b, pak2a, pak5, pak6b, 135736452 [PAK6])
pak1 group ..> map2k4b group (map2k4b, map2k7, 135734292 [MAP2K4], 135768864 [MAP2K4], 135746835 [MAP2K7])
map2k4b group -> mapk10 group (mapk10, mapk8b, mapk9, mapk8a) (phosphorylation)
mapk10 group -> june/jun; elk1/135730276 [ELK1] (phosphorylation)
tgfa -> egfra/135740335 [EGFR]
hbegfa/hbegfb -> egfra/135740335 [EGFR]
erbb2 -> shc1/shc2/shc3 (phosphorylation)
erbb2 -> grb2b
nrg1 -> erbb3b/erbb3a
erbb3b/erbb3a -> pik3ca group
nrg2b/nrg2a -> erbb3b/erbb3a
the complex of erbb3b/erbb3a + erbb2 -> shc1/shc2/shc3 (phosphorylation)
the complex of erbb3b/erbb3a + erbb2 -> grb2b
erbb2 -> shc1/shc2/shc3 (phosphorylation)
erbb2 -> grb2b; pik3ca group

Genes
pik3ca (135718769): phosphatidylinositol-4,5-bisphosphate 3-kinase catalytic subunit alpha/beta/delta [K00922; EC 2.7.1.153]
135764998: phosphatidylinositol-4,5-bisphosphate 3-kinase catalytic subunit alpha/beta/delta [K00922; EC 2.7.1.153]
pik3cb (135771583): phosphatidylinositol-4,5-bisphosphate 3-kinase catalytic subunit alpha/beta/delta [K00922; EC 2.7.1.153]
pik3cd (135775399): phosphatidylinositol-4,5-bisphosphate 3-kinase catalytic subunit alpha/beta/delta [K00922; EC 2.7.1.153]
plcg1 (135775969): phosphatidylinositol phospholipase C, gamma-1 [K01116; EC 3.1.4.11]
badb (135730822): Bcl-2-antagonist of cell death [K02158]
bada (135776405): Bcl-2-antagonist of cell death [K02158]
pik3r3b (135746110): phosphoinositide-3-kinase regulatory subunit alpha/beta/delta [K02649]
pik3r2 (135766830): phosphoinositide-3-kinase regulatory subunit alpha/beta/delta [K02649]
pik3r1 (135774448): phosphoinositide-3-kinase regulatory subunit alpha/beta/delta [K02649]
prkcab (135732058): classical protein kinase C alpha type [K02677; EC 2.7.11.13]
hrasb (135778707): (RefSeq) HRas proto-oncogene, GTPase b [K02833]
hrasa (135781640): (RefSeq) HRas proto-oncogene, GTPase a isoform X1 [K02833]
gsk3ba (135782598): glycogen synthase kinase 3 beta [K03083; EC 2.7.11.26]
gsk3bb (135785820): glycogen synthase kinase 3 beta [K03083; EC 2.7.11.26]
sos1 (135740782): son of sevenless [K03099]
sos2 (135786772): son of sevenless [K03099]
egf (135757932): (RefSeq) pro-epidermal growth factor [K04357]
135740335: epidermal growth factor receptor-like isoform X1 [K04361; EC 2.7.10.1]
egfra (135750874): (RefSeq) epidermal growth factor receptor isoform X1 [K04361; EC 2.7.10.1]
grb2b (135734003): growth factor receptor-bound protein 2 [K04364]
braf (135779167): B-Raf proto-oncogene serine/threonine-protein kinase [K04365; EC 2.7.11.1]
raf1b (135747342): RAF proto-oncogene serine/threonine-protein kinase [K04366; EC 2.7.11.1]
raf1a (135775886): RAF proto-oncogene serine/threonine-protein kinase [K04366; EC 2.7.11.1]
map2k1 (135769579): mitogen-activated protein kinase kinase 1 [K04368; EC 2.7.12.2]
map2k2a (135728808): mitogen-activated protein kinase kinase 2 [K04369; EC 2.7.12.2]
map2k2b (135757813): mitogen-activated protein kinase kinase 2 [K04369; EC 2.7.12.2]
mapk1 (135732664): (RefSeq) mitogen-activated protein kinase 1 isoform X1 [K04371; EC 2.7.11.24]
mapk3 (135758960): (RefSeq) mitogen-activated protein kinase 3 [K04371; EC 2.7.11.24]
135730276: ETS domain-containing protein Elk-1-like [K04375]
elk1 (135751951): ETS domain-containing protein Elk-1 [K04375]
mycb (135766982): Myc proto-oncogene protein [K04377]
myca (135785449): Myc proto-oncogene protein [K04377]
pak1 (135773855): p21-activated kinase 1 [K04409; EC 2.7.11.1]
pak2b (135723674): p21-activated kinase 2 [K04410; EC 2.7.11.1]
pak2a (135767388): p21-activated kinase 2 [K04410; EC 2.7.11.1]
135734292: mitogen-activated protein kinase kinase 4 [K04430; EC 2.7.12.2]
map2k4b (135739419): mitogen-activated protein kinase kinase 4 [K04430; EC 2.7.12.2]
135768864: mitogen-activated protein kinase kinase 4 [K04430; EC 2.7.12.2]
135746835: mitogen-activated protein kinase kinase 7 [K04431; EC 2.7.12.2]
map2k7 (135785865): mitogen-activated protein kinase kinase 7 [K04431; EC 2.7.12.2]
crkl (135721770): C-crk adapter molecule crk [K04438]
crk (135771060): C-crk adapter molecule crk [K04438]
mapk10 (135721604): mitogen-activated protein kinase 8/9/10 (c-Jun N-terminal kinase) [K04440; EC 2.7.11.24]
mapk8b (135734616): mitogen-activated protein kinase 8/9/10 (c-Jun N-terminal kinase) [K04440; EC 2.7.11.24]
mapk9 (135776672): mitogen-activated protein kinase 8/9/10 (c-Jun N-terminal kinase) [K04440; EC 2.7.11.24]
mapk8a (135786924): mitogen-activated protein kinase 8/9/10 (c-Jun N-terminal kinase) [K04440; EC 2.7.11.24]
june (135732854): transcription factor AP-1 [K04448]
jun (135739095): transcription factor AP-1 [K04448]
akt2 (135732910): RAC serine/threonine-protein kinase [K04456; EC 2.7.11.1]
akt1 (135737310): RAC serine/threonine-protein kinase [K04456; EC 2.7.11.1]
135745428: RAC serine/threonine-protein kinase [K04456; EC 2.7.11.1]
akt2l (135746151): RAC serine/threonine-protein kinase [K04456; EC 2.7.11.1]
akt3b (135785725): RAC serine/threonine-protein kinase [K04456; EC 2.7.11.1]
akt3a (135787191): RAC serine/threonine-protein kinase [K04456; EC 2.7.11.1]
camk2b1 (135732531): calcium/calmodulin-dependent protein kinase (CaM kinase) II [K04515; EC 2.7.11.17]
camk2d2 (135735839): calcium/calmodulin-dependent protein kinase (CaM kinase) II [K04515; EC 2.7.11.17]
camk2d1 (135743874): calcium/calmodulin-dependent protein kinase (CaM kinase) II [K04515; EC 2.7.11.17]
camk2g1 (135744378): calcium/calmodulin-dependent protein kinase (CaM kinase) II [K04515; EC 2.7.11.17]
camk2b2 (135744674): calcium/calmodulin-dependent protein kinase (CaM kinase) II [K04515; EC 2.7.11.17]
camk2a (135776781): calcium/calmodulin-dependent protein kinase (CaM kinase) II [K04515; EC 2.7.11.17]
camk2g2 (135787131): calcium/calmodulin-dependent protein kinase (CaM kinase) II [K04515; EC 2.7.11.17]
135739473: ribosomal protein S6 kinase beta [K04688; EC 2.7.11.1]
rps6kb1a (135740318): ribosomal protein S6 kinase beta [K04688; EC 2.7.11.1]
rps6kb1b (135771240): ribosomal protein S6 kinase beta [K04688; EC 2.7.11.1]
cbl (135771116): E3 ubiquitin-protein ligase CBL [K04707; EC 2.3.2.27]
erbb2 (135734702): (RefSeq) receptor tyrosine-protein kinase erbB-2 [K05083; EC 2.7.10.1]
erbb3b (135775506): receptor tyrosine-protein kinase erbB-3 [K05084; EC 2.7.10.1]
erbb3a (135783143): receptor tyrosine-protein kinase erbB-3 [K05084; EC 2.7.10.1]
nrg1 (135753705): (RefSeq) pro-neuregulin-1, membrane-bound isoform isoform X7 [K05455]
nrg2b (135762078): (RefSeq) neuregulin 2b isoform X1 [K05456]
nrg2a (135776434): (RefSeq) neuregulin 2a isoform X1 [K05456]
nrg3b (135744492): (RefSeq) pro-neuregulin-3, membrane-bound isoform isoform X1 [K05457]
nrg3a (135787150): (RefSeq) pro-neuregulin-3, membrane-bound isoform isoform X1 [K05457]
nrg4 (135781554): pro-neuregulin-4, membrane-bound isoform [K05458]
src (135775181): tyrosine-protein kinase Src [K05704; EC 2.7.10.2]
ptk2aa (135774137): (RefSeq) protein tyrosine kinase 2aa isoform X1 [K05725; EC 2.7.10.2]
ptk2ab (135788835): (RefSeq) focal adhesion kinase 1 isoform X11 [K05725; EC 2.7.10.2]
135736452: p21-activated kinase 6 [K05735; EC 2.7.11.1]
pak6b (135738410): p21-activated kinase 6 [K05735; EC 2.7.11.1]
pak5 (135761092): p21-activated kinase 5 [K05736; EC 2.7.11.1]
135773725: phosphatidylinositol phospholipase C, gamma-2 [K05859; EC 3.1.4.11]
shc1 (135743364): SHC-transforming protein 1 [K06279]
abl1 (135774118): abelson tyrosine-protein kinase 1 [K06619; EC 2.7.10.2]
cdkn1ba (135749786): cyclin-dependent kinase inhibitor 1B [K06624]
cdkn1bb (135768198): cyclin-dependent kinase inhibitor 1B [K06624]
cdkn1a (135721035): cyclin-dependent kinase inhibitor 1A [K06625]
135752506: cyclin-dependent kinase inhibitor 1B-like [K06625]
cdkn1d (135779241): cyclin-dependent kinase inhibitor 1A [K06625]
mtor (135753295): serine/threonine-protein kinase mTOR [K07203; EC 2.7.11.1]
eif4ebp1 (135776241): eukaryotic translation initiation factor 4E binding protein 1 [K07205]
nck1a (135766841): NCK adaptor protein 1 [K07365]
nck1b (135785348): NCK adaptor protein 1 [K07365]
135758593: GTPase KRas [K07827]
kras (135781601): GTPase KRas [K07827]
nras (135751960): (RefSeq) GTPase NRas [K07828]
hbegfa (135762617): heparin-binding EGF-like growth factor [K08523]
hbegfb (135776442): heparin-binding EGF-like growth factor [K08523]
tgfa (135770170): (RefSeq) protransforming growth factor alpha isoform X1 [K08774]
araf (135732350): A-Raf proto-oncogene serine/threonine-protein kinase [K08845; EC 2.7.11.1]
abl2 (135730487): abelson tyrosine-protein kinase 2 [K08887; EC 2.7.10.2]
gab1 (135786037): GRB2-associated-binding protein 1 [K09593]
stat5b (135720523): signal transducer and activator of transcription 5B [K11224]
shc2 (135729144): SHC-transforming protein 2 [K17447]
shc3 (135721511): SHC-transforming protein 3 [K17448]
prkcba (135735744): classical protein kinase C beta type [K19662; EC 2.7.11.13]
prkcbb (135763909): classical protein kinase C beta type [K19662; EC 2.7.11.13]
prkcg (135727854): classical protein kinase C gamma type [K19663; EC 2.7.11.13]
cblb (135740416): E3 ubiquitin-protein ligase CBL-B [K22517; EC 2.3.2.27]
